One subsystem of EMBL GEMs Herbiconiux ginsengi CGMCC 4 3491, a genome-scale metabolic model of Herbiconiux ginsengi CGMCC 4 3491: 6 reactions and 4 genes.
The model file names no subsystems; reactions are grouped by the subsystem or pathway that their identifiers have in BiGG, VMH, KEGG or MetaCyc, so a group may be only a fragment of its pathway.

- L-Alanine + H2O + NAD+ -> H+ + NADH + Ammonium + Pyruvate in the cytosol. L-alanine dehydrogenase (EC 1.4.1.1), encoded by WP_092549372.1.
- L-Aspartate 4-semialdehyde + H+ + NADPH + Putrescine -> H2O + NADP+ + Carboxyspermidine in the cytosol. Carboxyspermidine dehydrogenase (EC 1.5.1.43), encoded by WP_092557734.1.
- H+ + Carboxyspermidine -> CO2 + Spermidine in the cytosol. Carboxynorspermidine decarboxylase (EC 4.1.1.96), no gene assigned.
- ATP + CoA + Indole 3 acetate -> AMP + Diphosphate + S-2-(indol-3-yl)acetyl-CoA in the cytosol. Phenylacetate-CoA ligase (indoleacetate), no gene assigned.
- L-Glutamate 5-semialdehyde + H2O + NAD+ -> L-Glutamate + 2 H+ + NADH in the cytosol. PUTA3 (EC 1.2.1.88), encoded by WP_092548203.1.
- N2-Acetyl-L-ornithine + L-Glutamate <-> N-Acetyl-L-glutamate + Ornithine in the cytosol. Ornithine transacetylase (EC 2.3.1.35), encoded by WP_092556989.1.

Genes: WP_092549372.1, WP_092557734.1, WP_092556989.1, WP_092548203.1

Subsystem: Amino Acid Metabolism